Fatty acid degradation - Variovorax paradoxus B4
KEGG pathway vpd00071
Organism: Variovorax paradoxus B4 (Prokaryotes > Bacteria > Betaproteobacteria > Variovorax)
The steps and any description are KEGG's general ones. This genome's genes are matched to them by orthology.
Class: Metabolism > Lipid metabolism

beta-Oxidation (module M00087, complete in this genome)
1) Palmitoyl-CoA => trans-Hexadec-2-enoyl-CoA. Palmitoyl-CoA + FAD <=> trans-Hexadec-2-enoyl-CoA + FADH2 (R01279, EC 1.3.8.7, 1.3.8.8, 1.3.99.-). Catalysed by acyl-CoA dehydrogenase: VAPA_1c03890, VAPA_1c13850, VAPA_1c29240, VAPA_1c48660, VAPA_2c09790, VAPA_2c10780; long-chain-acyl-CoA dehydrogenase: VAPA_1c05210, VAPA_2c01070; acyl-CoA dehydrogenase: VAPA_1c15300.
2) trans-Hexadec-2-enoyl-CoA <=> (S)-3-Hydroxyhexadecanoyl-CoA. (S)-3-Hydroxyhexadecanoyl-CoA <=> trans-Hexadec-2-enoyl-CoA + H2O (R04738, EC 4.2.1.17). Catalysed by enoyl-CoA hydratase: VAPA_1c47900.
3) (S)-3-Hydroxyhexadecanoyl-CoA <=> 3-Oxopalmitoyl-CoA. (S)-3-Hydroxyhexadecanoyl-CoA + NAD+ <=> 3-Oxopalmitoyl-CoA + NADH + H+ (R04737, EC 1.1.1.35). Catalysed by 3-hydroxyacyl-CoA dehydrogenase: VAPA_1c08730, VAPA_1c09050, VAPA_1c26290.
4) 3-Oxopalmitoyl-CoA <=> Tetradecanoyl-CoA + Acetyl-CoA. Tetradecanoyl-CoA + Acetyl-CoA <=> CoA + 3-Oxopalmitoyl-CoA (R03991, EC 2.3.1.16). Catalysed by acetyl-CoA acyltransferase: fadA1 (VAPA_1c05230), VAPA_1c08750, VAPA_1c09040, VAPA_1c26310, fadA2 (VAPA_1c35620).
5) Tetradecanoyl-CoA => trans-Tetradec-2-enoyl-CoA. Tetradecanoyl-CoA + FAD <=> trans-Tetradec-2-enoyl-CoA + FADH2 (R03990, EC 1.3.8.7, 1.3.8.8, 1.3.99.-). Catalysed by acyl-CoA dehydrogenase: VAPA_1c03890, VAPA_1c13850, VAPA_1c29240, VAPA_1c48660, VAPA_2c09790, VAPA_2c10780; long-chain-acyl-CoA dehydrogenase: VAPA_1c05210, VAPA_2c01070; acyl-CoA dehydrogenase: VAPA_1c15300.
6) trans-Tetradec-2-enoyl-CoA <=> (S)-3-Hydroxytetradecanoyl-CoA. (S)-3-Hydroxytetradecanoyl-CoA <=> trans-Tetradec-2-enoyl-CoA + H2O (R04740, EC 4.2.1.17). Catalysed by enoyl-CoA hydratase: VAPA_1c47900.
7) (S)-3-Hydroxytetradecanoyl-CoA <=> 3-Oxotetradecanoyl-CoA. (S)-3-Hydroxytetradecanoyl-CoA + NAD+ <=> 3-Oxotetradecanoyl-CoA + NADH (R04739, EC 1.1.1.35). Catalysed by 3-hydroxyacyl-CoA dehydrogenase: VAPA_1c08730, VAPA_1c09050, VAPA_1c26290.
8) 3-Oxotetradecanoyl-CoA <=> Lauroyl-CoA + Acetyl-CoA. Lauroyl-CoA + Acetyl-CoA <=> CoA + 3-Oxotetradecanoyl-CoA (R03858, EC 2.3.1.16). Catalysed by acetyl-CoA acyltransferase: fadA1, VAPA_1c08750, VAPA_1c09040, VAPA_1c26310, fadA2.
9) Lauroyl-CoA => 2-trans-Dodecenoyl-CoA. Lauroyl-CoA + FAD <=> 2-trans-Dodecenoyl-CoA + FADH2 (R03857, EC 1.3.8.7, 1.3.8.8, 1.3.99.-). Catalysed by acyl-CoA dehydrogenase: VAPA_1c03890, VAPA_1c13850, VAPA_1c29240, VAPA_1c48660, VAPA_2c09790, VAPA_2c10780; long-chain-acyl-CoA dehydrogenase: VAPA_1c05210, VAPA_2c01070; acyl-CoA dehydrogenase: VAPA_1c15300.
10) 2-trans-Dodecenoyl-CoA <=> (S)-3-Hydroxydodecanoyl-CoA. (S)-3-Hydroxydodecanoyl-CoA <=> 2-trans-Dodecenoyl-CoA + H2O (R04170, EC 4.2.1.17). Catalysed by enoyl-CoA hydratase: VAPA_1c47900.
11) (S)-3-Hydroxydodecanoyl-CoA <=> 3-Oxododecanoyl-CoA. (S)-3-Hydroxydodecanoyl-CoA + NAD+ <=> 3-Oxododecanoyl-CoA + NADH + H+ (R04741, EC 1.1.1.35). Catalysed by 3-hydroxyacyl-CoA dehydrogenase: VAPA_1c08730, VAPA_1c09050, VAPA_1c26290.
12) 3-Oxododecanoyl-CoA <=> Decanoyl-CoA + Acetyl-CoA. Decanoyl-CoA + Acetyl-CoA <=> CoA + 3-Oxododecanoyl-CoA (R04742, EC 2.3.1.16). Catalysed by acetyl-CoA acyltransferase: fadA1, VAPA_1c08750, VAPA_1c09040, VAPA_1c26310, fadA2.
13) Decanoyl-CoA => trans-Dec-2-enoyl-CoA. Decanoyl-CoA + FAD <=> trans-Dec-2-enoyl-CoA + FADH2 (R04754, EC 1.3.8.7, 1.3.8.8, 1.3.99.-). Catalysed by acyl-CoA dehydrogenase: VAPA_1c03890, VAPA_1c13850, VAPA_1c29240, VAPA_1c48660, VAPA_2c09790, VAPA_2c10780; long-chain-acyl-CoA dehydrogenase: VAPA_1c05210, VAPA_2c01070; acyl-CoA dehydrogenase: VAPA_1c15300.
14) trans-Dec-2-enoyl-CoA <=> (S)-Hydroxydecanoyl-CoA. (S)-Hydroxydecanoyl-CoA <=> trans-Dec-2-enoyl-CoA + H2O (R04744, EC 4.2.1.17). Catalysed by enoyl-CoA hydratase: VAPA_1c47900.
15) (S)-Hydroxydecanoyl-CoA <=> 3-Oxodecanoyl-CoA. (S)-Hydroxydecanoyl-CoA + NAD+ <=> 3-Oxodecanoyl-CoA + NADH + H+ (R04743, EC 1.1.1.35). Catalysed by 3-hydroxyacyl-CoA dehydrogenase: VAPA_1c08730, VAPA_1c09050, VAPA_1c26290.
16) 3-Oxodecanoyl-CoA <=> Octanoyl-CoA + Acetyl-CoA. Octanoyl-CoA + Acetyl-CoA <=> CoA + 3-Oxodecanoyl-CoA (R03778, EC 2.3.1.16). Catalysed by acetyl-CoA acyltransferase: fadA1, VAPA_1c08750, VAPA_1c09040, VAPA_1c26310, fadA2.
17) Octanoyl-CoA => trans-Oct-2-enoyl-CoA. Octanoyl-CoA + FAD <=> trans-Oct-2-enoyl-CoA + FADH2 (R03777, EC 1.3.8.7, 1.3.8.8, 1.3.99.-). Catalysed by acyl-CoA dehydrogenase: VAPA_1c03890, VAPA_1c13850, VAPA_1c29240, VAPA_1c48660, VAPA_2c09790, VAPA_2c10780; long-chain-acyl-CoA dehydrogenase: VAPA_1c05210, VAPA_2c01070; acyl-CoA dehydrogenase: VAPA_1c15300.
18) trans-Oct-2-enoyl-CoA <=> (S)-3-Hydroxyoctanoyl-CoA. (S)-3-Hydroxyoctanoyl-CoA <=> trans-Oct-2-enoyl-CoA + H2O (R04746, EC 4.2.1.17). Catalysed by enoyl-CoA hydratase: VAPA_1c47900.
19) (S)-3-Hydroxyoctanoyl-CoA <=> 3-Oxooctanoyl-CoA. (S)-3-Hydroxyoctanoyl-CoA + NAD+ <=> 3-Oxooctanoyl-CoA + NADH + H+ (R04745, EC 1.1.1.35). Catalysed by 3-hydroxyacyl-CoA dehydrogenase: VAPA_1c08730, VAPA_1c09050, VAPA_1c26290.
20) 3-Oxooctanoyl-CoA <=> Hexanoyl-CoA + Acetyl-CoA. Hexanoyl-CoA + Acetyl-CoA <=> CoA + 3-Oxooctanoyl-CoA (R04747, EC 2.3.1.16). Catalysed by acetyl-CoA acyltransferase: fadA1, VAPA_1c08750, VAPA_1c09040, VAPA_1c26310, fadA2.
21) Hexanoyl-CoA => trans-Hex-2-enoyl-CoA. Hexanoyl-CoA + FAD <=> trans-Hex-2-enoyl-CoA + FADH2 (R04751, EC 1.3.8.1, 1.3.8.7, 1.3.8.8, 1.3.99.-). Catalysed by butyryl-CoA dehydrogenase: acdA1 (VAPA_1c48910); acyl-CoA dehydrogenase: VAPA_1c03890, VAPA_1c13850, VAPA_1c29240, VAPA_1c48660, VAPA_2c09790, VAPA_2c10780; long-chain-acyl-CoA dehydrogenase: VAPA_1c05210, VAPA_2c01070; acyl-CoA dehydrogenase: VAPA_1c15300.
22) trans-Hex-2-enoyl-CoA <=> (S)-Hydroxyhexanoyl-CoA. (S)-Hydroxyhexanoyl-CoA <=> trans-Hex-2-enoyl-CoA + H2O (R04749, EC 4.2.1.17). Catalysed by enoyl-CoA hydratase: VAPA_1c47900.
23) (S)-Hydroxyhexanoyl-CoA <=> 3-Oxohexanoyl-CoA. (S)-Hydroxyhexanoyl-CoA + NAD+ <=> 3-Oxohexanoyl-CoA + NADH + H+ (R04748, EC 1.1.1.35). Catalysed by 3-hydroxyacyl-CoA dehydrogenase: VAPA_1c08730, VAPA_1c09050, VAPA_1c26290.
24) 3-Oxohexanoyl-CoA <=> Butanoyl-CoA + Acetyl-CoA. Acetyl-CoA + Butanoyl-CoA <=> CoA + 3-Oxohexanoyl-CoA (R01177, EC 2.3.1.16, 2.3.1.9). Catalysed by acetyl-CoA C-acetyltransferase: VAPA_1c19330, phbA1 (VAPA_1c21440), phbA2 (VAPA_1c48890), VAPA_2c02260, VAPA_2c04820; acetyl-CoA acyltransferase: fadA1, VAPA_1c08750, VAPA_1c09040, VAPA_1c26310, fadA2.
25) Butanoyl-CoA => Crotonoyl-CoA. Butanoyl-CoA + FAD <=> FADH2 + Crotonoyl-CoA (R01175, EC 1.3.8.1, 1.3.8.7, 1.3.99.-). Catalysed by butyryl-CoA dehydrogenase: acdA1; acyl-CoA dehydrogenase: VAPA_1c03890, VAPA_1c13850, VAPA_1c29240, VAPA_1c48660, VAPA_2c09790, VAPA_2c10780; acyl-CoA dehydrogenase: VAPA_1c15300.
26) Crotonoyl-CoA <=> (S)-3-Hydroxybutanoyl-CoA. (S)-3-Hydroxybutanoyl-CoA <=> Crotonoyl-CoA + H2O (R03026, EC 4.2.1.17). Catalysed by enoyl-CoA hydratase: VAPA_1c47900.
27) (S)-3-Hydroxybutanoyl-CoA <=> Acetoacetyl-CoA. (S)-3-Hydroxybutanoyl-CoA + NAD+ <=> Acetoacetyl-CoA + NADH + H+ (R01975, EC 1.1.1.35). Catalysed by 3-hydroxyacyl-CoA dehydrogenase: VAPA_1c08730, VAPA_1c09050, VAPA_1c26290.
28) Acetoacetyl-CoA <=> Acetyl-CoA. 2 Acetyl-CoA <=> CoA + Acetoacetyl-CoA (R00238, EC 2.3.1.16, 2.3.1.9). Catalysed by acetyl-CoA C-acetyltransferase: VAPA_1c19330, phbA1, phbA2, VAPA_2c02260, VAPA_2c04820; acetyl-CoA acyltransferase: fadA1, VAPA_1c08750, VAPA_1c09040, VAPA_1c26310, fadA2.

Further reactions
* Hexadecanoic acid <=> Palmitoyl-CoA. ATP + Hexadecanoic acid + CoA <=> AMP + Palmitoyl-CoA + Diphosphate (R01280, EC 6.2.1.3). Catalysed by long-chain-fatty-acid---CoA ligase: fadD (VAPA_1c04710), VAPA_1c13890, VAPA_1c19260, VAPA_1c49250, VAPA_1c49590, VAPA_1c50670, VAPA_1c51180, VAPA_1c51950, VAPA_2c03570, VAPA_2c03700.
* Glutaryl-CoA => Crotonoyl-CoA. Glutaryl-CoA + FAD <=> FADH2 + Crotonoyl-CoA + CO2 (R02487, EC 1.3.8.6). Catalysed by glutaryl-CoA dehydrogenase: VAPA_1c01270.
* Primary alcohol <=> Aldehyde. Primary alcohol + NAD+ <=> Aldehyde + NADH + H+ (R00623, EC 1.1.1.1). Catalysed by S-(hydroxymethyl)glutathione dehydrogenase / alcohol dehydrogenase: VAPA_1c17910; alcohol dehydrogenase, propanol-preferring: adh (VAPA_2c03310), VAPA_2c03430.
* Aldehyde <=> Fatty acid. Aldehyde + NAD+ + H2O <=> Fatty acid + NADH + H+ (R00631, EC 1.2.1.3). Catalysed by aldehyde dehydrogenase (NAD+): VAPA_1c22630, VAPA_1c24830, VAPA_2c00150, VAPA_2c06890, VAPA_2c08450, VAPA_2c09910, VAPA_2c10470.
* Fatty acid => alpha-Hydroxy fatty acid. [Reduced NADPH---hemoprotein reductase] + Fatty acid + Oxygen <=> alpha-Hydroxy fatty acid + [Oxidized NADPH---hemoprotein reductase] + H2O (R04121, EC 1.14.14.1). Catalysed by cytochrome P450 / NADPH-cytochrome P450 reductase: VAPA_1c49620.
* Oxidized rubredoxin => Reduced rubredoxin. 2 Reduced rubredoxin + NAD+ + H+ <=> 2 Oxidized rubredoxin + NADH (R02000, EC 1.18.1.1, 1.18.1.3). Catalysed by 3-phenylpropionate/trans-cinnamate dioxygenase ferredoxin reductase component: VAPA_1c07010, VAPA_1c20380, VAPA_1c41830; rubredoxin---NAD+ reductase: VAPA_1c22320.

Modules complete in this genome
* beta-Oxidation, acyl-CoA synthesis (M00086)
* beta-Oxidation (M00087)
